Pathway: Other glycan degradation - Xanthomonas tesorieronis
KEGG pathway xts00511
Organism: Xanthomonas tesorieronis (Prokaryotes > Bacteria > other Gammaproteobacteria > Xanthomonas)
Projected from a reference pathway through KEGG orthologs, so not all of it need apply to this organism.
Only part of this genome's gene assignments is listed here.
Class: Metabolism > Glycan biosynthesis and metabolism

## Genes
- galA (AB3X08_03985): beta-galactosidase [K01190; EC 3.2.1.23]
- galA (AB3X08_15095): beta-galactosidase [K01190; EC 3.2.1.23]
- galB (AB3X08_22185): beta-galactosidase [K01190; EC 3.2.1.23]
- AB3X08_08015: glycoside hydrolase family 30 beta sandwich domain-containing protein [K01201; EC 3.2.1.45]
- AB3X08_15100: alpha-L-fucosidase [K01206; EC 3.2.1.51]
- AB3X08_06580: family 20 glycosylhydrolase [K12373; EC 3.2.1.52]
